Pathway: ABC transporters - Pseudomonas putida DOT-T1E
KEGG pathway ppx02010
Organism: Pseudomonas putida DOT-T1E (Prokaryotes > Bacteria > other Gammaproteobacteria > Pseudomonas)
The steps and any description are KEGG's general ones. This genome's genes are matched to them by orthology.
Class: Environmental Information Processing > Membrane transport

Interactions and regulation (reference wiring, genes placed by orthology):
- Key: -> activation, -| inhibition, => induced expression, =| repressed expression, --- binding, -+- dissociation, ..> indirect effect, -/- lost interaction, ... state change.
- Sulfate/Thiosulfate is linked to the complex of cysA + cysW + cysT + sbp (relation type not given)
- Orthophosphate is linked to the complex of T1E_3988 [pstB]/T1E_2663 [pstB] + pstA/T1E_3987 [pstA] + T1E_3986 [pstC]/T1E_2661 [pstC] + pstS/T1E_0340 [pstS]/T1E_3985 [pstS] (relation type not given)
- Orthophosphoric monoester is linked to the complex of T1E_4610 [phnC] + htxE/T1E_4612 [phnE] + ptxB (relation type not given)
- Lipopolysaccharide is linked to the complex of rfbB + T1E_3028 [wzm] (relation type not given)
- Taurine is linked to the complex of tauB + tauC + tauA (relation type not given)
- Alkanesulfonate is linked to the complex of ssuB + ssuC + ssuA/T1E_2980 [ssuA] (relation type not given)
- L-Glutamate/L-Aspartate is linked to the complex of gltL + gltJ + gltK + gltI (relation type not given)
- Fe3+ is linked to the complex of T1E_4491 [afuC]/T1E_4510 [afuC] + afuB/T1E_2605 [afuB]/T1E_4432 [afuB] + hitA/afuA/T1E_4431 [afuA] (relation type not given)
- Molybdate is linked to the complex of modC + modB1 + modA1 (relation type not given)
- L-Cystine is linked to the complex of yecC + yecS + T1E_4631 [tcyA]/T1E_4471 [tcyA] (relation type not given)
- L-Amino acid is linked to the complex of yhdZ + yhdY + yhdX + yhdW (relation type not given)
- Lipoprotein is linked to the complex of T1E_1230 [lolD] + T1E_1229 [lolC_E_F]/T1E_1231 [lolC_E_F] (relation type not given)
- Putrescine is linked to the complex of potI + potG + potF group (potF, T1E_3971 [potF], T1E_1735 [potF], T1E_4446 [potF], T1E_4447 [potF], T1E_1818 [potF], T1E_4855 [potF], T1E_4732 [potF]) + T1E_4449 [potH] (relation type not given)
- L-Arginine/L-Ornithine is linked to the complex of T1E_4048 [aotP] + T1E_4050 [aotQ] + T1E_4049 [aotM] + T1E_4051 [aotJ] (relation type not given)
- Lipopolysaccharide is linked to the complex of T1E_5063 [lptB] + T1E_1959 [lptG] + yjgP (relation type not given)
- Heme is linked to the complex of T1E_2090 [ccmA] + ccmB + ccmC (relation type not given)
- Maltose/Maltodextrin is linked to yurJ (relation type not given)
- Betaine/Choline/L-Proline is linked to the complex of opuAA/proV + opuAB/T1E_2542 [proW] + opuAC group (opuAC, T1E_0902 [proX], T1E_2306 [proX], T1E_2543 [proX], T1E_2551 [proX]) (relation type not given)
- Betaine/Choline/L-Proline is linked to the complex of opuCA + opuBB/opuCB + opuCC (relation type not given)
- Galactose oligosaccharide/Cyclomaltodextrin/Maltodextrin is linked to yurJ (relation type not given)
- L-Lysine/L-Arginine/L-Ornithine is linked to the complex of T1E_2523 [putative lysine/arginine/ornithine/histidine/octopine transport system permease protein] + aotP + occM + artJ (relation type not given)
- L-Valine/L-Leucine/L-Isoleucine is linked to the complex of braG group (braG, T1E_0809 [livF], T1E_2629 [livF], T1E_2754 [livF], T1E_4874 [livF]) + livG group (livG, T1E_4873 [livG], T1E_4832 [livG], T1E_1873 [livG], T1E_2748 [livG], T1E_2628 [livG]) + livM group (livM, T1E_0807 [livM], T1E_2627 [livM], T1E_2750 [livM], T1E_4834 [livM], T1E_4871 [livM], T1E_4872 [livM]) + livH group (livH, braD, T1E_4870 [livH], T1E_0806 [livH], T1E_4833 [livH], T1E_2749 [livH]) + braC group (braC, T1E_4869 [livK], T1E_0805 [livK], T1E_2625 [livK], T1E_4835 [livK], T1E_2751 [livK], T1E_2753 [livK]) (relation type not given)
- Melibiose/Raffinose/Isomaltotriose is linked to yurJ (relation type not given)
- Mannitol/D-Sorbitol is linked to yurJ (relation type not given)
- D-Methionine is linked to the complex of T1E_4766 [metN]/T1E_4639 [metN] + metP/T1E_4640 [metI] + plpB/metQ/T1E_4768 [metQ] (relation type not given)
- Urea is linked to the complex of livF + T1E_0131 [urtD] + T1E_0132 [urtC] + T1E_0133 [urtB] + T1E_3724 [urtA] (relation type not given)
- Sucrose/Maltose/alpha,alpha-Trehalose is linked to yurJ (relation type not given)
- Dipeptide/Heme/5-Aminolevulinate is linked to the complex of dppF + dppD + dppC + dppB + dppA group (dppA, T1E_1894 [dppA], T1E_1895 [dppA], T1E_2794 [dppA]) (relation type not given)
- Cellobiose is linked to yurJ (relation type not given)
- alpha-1,5-L-Arabinobiose/alpha-1,5-L-Arabinotriose/alpha-1,5-L-Arabinotetraose is linked to yurJ (relation type not given)
- Chitobiose is linked to yurJ (relation type not given)
- Phospholipid is linked to the complex of T1E_0357 [mlaF]/T1E_5058 [mlaF] + T1E_0358 [mlaE]/T1E_5057 [mlaE] + T1E_5055 [mlaC] + T1E_0356 [mlaD]/T1E_5056 [mlaD] + T1E_5054 [mlaB] (relation type not given)
- Vitamin B12 is linked to T1E_3527 [btuF] (relation type not given)
- D-Glucose/D-Mannose is linked to the complex of yurJ + T1E_1994 [gtsC] + T1E_1993 [gtsB] + T1E_1992 [gtsA] (relation type not given)
- Zinc cation is linked to the complex of znuC/T1E_0622 [znuC] + T1E_4763 [znuB]/T1E_2577 [znuB] + znuA/T1E_0621 [znuA] (relation type not given)
- AI-2/D-Ribose/D-Xylose is linked to the complex of rbsA/T1E_4825 [rbsA] + T1E_4826 [rbsC]/T1E_3430 [rbsC]/T1E_4827 [rbsC] + rbsB/T1E_4824 [rbsB]/T1E_4823 [rbsB] (relation type not given)
- Glycerol is linked to the complex of T1E_5391 [glpS] + T1E_5388 [glpQ] + frlN + T1E_5386 [glpV] + ugpC (relation type not given)

Genes:
- sbp (T1E_3081): sulfate ABC transporter, periplasmic [K02048]
- T1E_4456: sulfate ABC transporter, periplasmic [K23163]
- cysT (T1E_4458): sulfate ABC transporter, inner membrane subunit [K02046]
- cysW (T1E_4459): sulfate ABC transporter, inner membrane subunit [K02047]
- cysA (T1E_4460): Sulfate/thiosulfate import ATP-binding protein c [K02045; EC 7.3.2.3]
- tauA (T1E_4625): taurine ABC transporter, periplasmic binding pro [K15551]
- tauC (T1E_4627): binding-protein-dependent transport system protein [K15552]
- tauB (T1E_4626): Taurine import ATP-binding protein tauB [K10831; EC 7.6.2.7]
- ssuA (T1E_0012): aliphatic sulfonate ABC transporter periplasmic ligand-binding protein [K15553]
- T1E_2980: ABC-type transporter periplasmic [K15553]
- ssuC (T1E_2978): binding-protein-dependent transport system protein [K15554]
- ssuB (T1E_2977): Aliphatic sulfonates import ATP-binding protein [K15555; EC 7.6.2.14]
- modA1 (T1E_1476): molybdenum ABC transporter, periplasmic [K02020]
- modB1 (T1E_1475): molybdate ABC transporter inner membrane protein [K02018]
- modC (T1E_1474): molybdate ABC transporter, ATPase subunit [K02017; EC 7.3.2.5]
- hitA (T1E_2606): iron ABC transporter, periplasmic iron-binding protein [K02012]
- T1E_4431: extracellular solute-binding protein [K02012]
- afuA (T1E_4493): ABC transporter, periplasmic binding protein [K02012]
- T1E_2605: binding-protein-dependent transport system protein [K02011]
- T1E_4432: binding-protein-dependent transport system protein [K02011]
- afuB (T1E_4492): binding-protein-dependent transport system protein [K02011]
- T1E_4491: ABC transporter related protein [K02010; EC 7.2.2.7]
- T1E_4510: ABC transporter ATP-binding protein [K02010; EC 7.2.2.7]
- T1E_3971: ABC transporter, periplasmic polyamine-binding protein [K11073]
- T1E_1735: extracellular solute-binding protein [K11073]
- T1E_4446: putrescine ABC transporter, periplasmic [K11073]
- T1E_4447: extracellular solute-binding protein [K11073]
- T1E_1818: extracellular solute-binding protein [K11073]
- T1E_4855: extracellular solute-binding protein family 1 [K11073]
- potF (T1E_1076): extracellular solute-binding protein [K11073]
- T1E_4732: extracellular solute-binding protein [K11073]
- potI (T1E_4450): ornithine carbamoyltransferase [K11074]
- T1E_4449: binding-protein-dependent transport system protein [K11075]
- potG (T1E_4448): spermidine/putrescine ABC transporter ATPase [K11076; EC 7.6.2.16]
- opuAC (T1E_2254): substrate-binding region of ABC-type glycine [K02002]
- T1E_0902: substrate-binding region of ABC-type glycine [K02002]
- T1E_2306: substrate-binding region of ABC-type glycine [K02002]
- T1E_2543: glycine betaine/L-proline ABC transporter, periplasmic binding protein [K02002]
- T1E_2551: substrate-binding region of ABC-type glycine [K02002]
- opuAB (T1E_2305): binding-protein-dependent transport system protein [K02001]
- T1E_2542: glycine betaine/L-proline ABC transporter, permease protein [K02001]
- opuAA (T1E_4839): ABC transporter related protein [K02000; EC 7.6.2.9]
- proV (T1E_2541): glycine betaine/L-proline ABC transporter, ATPase subunit [K02000; EC 7.6.2.9]
- opuCC (T1E_1815): substrate-binding region of ABC-type glycine [K05845]
- opuBB (T1E_1814): binding-protein-dependent transport system protein [K05846]
- opuCB (T1E_1816): binding-protein-dependent transport system protein [K05846]
- opuCA (T1E_1813): glycine betaine/L-proline ABC transporter [K05847; EC 7.6.2.9]
- yurJ (T1E_1995): sugar ABC transporter, ATP-binding subunit [K10112; EC 7.5.2.-]
- T1E_5055: toluene tolerance family protein [K07323]
- T1E_0356: hypothetical protein [K02067]
- T1E_5056: hypothetical protein [K02067]
- T1E_0358: hypothetical protein [K02066]
- T1E_5057: hypothetical protein [K02066]
- T1E_5054: hypothetical protein [K07122]
- T1E_0357: ABC transporter related protein [K02065]
- T1E_5058: ABC transporter related protein [K02065]
- T1E_1992: extracellular solute-binding protein [K17315]
- T1E_1993: binding-protein-dependent transport system protein [K17316]
- T1E_1994: binding-protein-dependent transport system protein [K17317]
- T1E_4824: ABC-type sugar transport system periplasmic [K10439]
- T1E_4823: periplasmic binding protein/LacI transcriptional [K10439]
- rbsB (T1E_3433): monosaccharide-transporting ATPase [K10439]
- T1E_4826: ribose transport permease protein, putative [K10440]
- T1E_3430: monosaccharide-transporting ATPase [K10440]
- T1E_4827: inner-membrane translocator [K10440]
- rbsA (T1E_3432): ABC transporter related protein [K10441; EC 7.5.2.7]
- T1E_4825: Ribose import ATP-binding protein rbsA [K10441; EC 7.5.2.7]
- T1E_3427: D-ribose pyranase [K06726; EC 5.4.99.62]
- T1E_5386: extracellular solute-binding protein, family 1 [K17321]
- frlN (T1E_5389): binding-protein-dependent transport systems inner membrane component [K17322]
- T1E_5388: binding-protein-dependent transport systems inner membrane component [K17323]
- T1E_5391: ABC transporter related protein [K17324]
- ugpC (T1E_5390): ABC transporter related protein [K17325]
- T1E_0340: OmpA/MotB domain-containing protein [K02040]
- T1E_3985: phosphate binding protein [K02040]
- pstS (T1E_2660): phosphate ABC transporter, periplasmic [K02040]
- T1E_3986: binding-protein-dependent transport system protein [K02037]
- T1E_2661: phosphate ABC transporter inner membrane protein [K02037]
- T1E_3987: phosphate ABC transporter inner membrane protein [K02038]
- pstA (T1E_2662): phosphate ABC transporter, inner membrane [K02038]
- T1E_3988: Phosphate import ATP-binding protein pstB 2 [K02036; EC 7.3.2.1]
- T1E_2663: Phosphate import ATP-binding protein pstB 1 [K02036; EC 7.3.2.1]
- ptxB (T1E_4609): phosphonate ABC transporter, periplasmic [K02044]
- htxE (T1E_4611): phosphonate ABC transporter, inner membrane subu [K02042]
- T1E_4612: phosphonate ABC transporter inner membrane prote [K02042]
- T1E_4610: Phosphonates import ATP-binding protein phnC [K02041; EC 7.3.2.2]
- gltI (T1E_4504): extracellular solute-binding protein [K10001]
- gltK (T1E_4502): polar amino acid ABC transporter, inner membrane [K10002]
- gltJ (T1E_4503): polar amino acid ABC transporter, inner membrane [K10003]
- gltL (T1E_4501): ABC transporter related protein [K10004; EC 7.4.2.1]
- yhdW (T1E_0559): general amino acid ABC transporter, periplasmic [K09969]
- yhdX (T1E_0560): polar amino acid ABC transporter, inner membrane [K09970]
- yhdY (T1E_0561): polar amino acid ABC transporter inner membrane [K09971]
- yhdZ (T1E_0562): general amino acid ABC transporter, ATP-binding protein [K09972; EC 7.4.2.1]
- T1E_4631: cystine transporter subunit [K02424]
- T1E_4471: hypothetical protein [K02424]
- yecS (T1E_4632): polar amino acid ABC transporter inner membrane [K10009]
- yecC (T1E_4633): putative amino-acid ABC transporter ATP-binding protein [K10010; EC 7.4.2.1]
- T1E_4051: cationic amino acid ABC transporter, periplasmic [K10022]
- T1E_4049: polar amino acid ABC transporter inner membrane [K10023]
- T1E_4050: polar amino acid ABC transporter inner membrane [K10024]
- T1E_4048: basic amino acid ABC transporter, ATP-binding pr [K10025; EC 7.4.2.1]
- artJ (T1E_2524): extracellular solute-binding protein [K23055]
- T1E_2523: polar amino acid ABC transporter, inner membrane [K23056]
- occM (T1E_2522): polar amino acid ABC transporter, inner membrane [K23057]
- aotP (T1E_2525): ABC transporter related protein [K23058; EC 7.4.2.1]
- T1E_4869: HmgD [K01999]
- T1E_0805: branched chain amino acid ABC transporter amino [K01999]
- T1E_2625: extracellular ligand-binding receptor [K01999]
- T1E_4835: ABC-type branched-chain amino acid transport [K01999]
- braC (T1E_1876): extracellular ligand-binding receptor [K01999]
- T1E_2751: ABC-type branched-chain amino acid transport [K01999]
- T1E_2753: ABC-type branched-chain amino acid transport [K01999]
- T1E_4870: HmgE [K01997]
- T1E_0806: inner-membrane translocator [K01997]
- livH (T1E_2626): inner-membrane translocator [K01997]
- T1E_4833: inner-membrane translocator [K01997]
- braD (T1E_1875): inner-membrane translocator [K01997]
- T1E_2749: inner-membrane translocator [K01997]
- T1E_0807: inner-membrane translocator [K01998]
- T1E_2627: inner-membrane translocator [K01998]
- livM (T1E_1874): leucine/isoleucine/valine transporter permease subunit [K01998]
- T1E_2750: inner-membrane translocator [K01998]
- T1E_4834: inner-membrane translocator [K01998]
- T1E_4871: HmgF [K01998]
- T1E_4872: HmgF [K01998]
- T1E_4873: HmgG [K01995]
- livG (T1E_0808): ABC transporter related protein [K01995]
- T1E_4832: ABC transporter related protein [K01995]
- T1E_1873: leucine/isoleucine/valine transporter [K01995]
- T1E_2748: ABC transporter related protein [K01995]
- T1E_2628: branched chain amino acid ABC transporter [K01995]
- T1E_0809: branched chain amino acid ABC transporter [K01996]
- T1E_2629: branched chain amino acid ABC transporter [K01996]
- braG (T1E_1872): branched chain amino acid ABC transporter [K01996]
- T1E_2754: ABC transporter related protein [K01996]
- T1E_4874: HmgH [K01996]
- T1E_4768: NLPA lipoprotein [K02073]
- plpB (T1E_4463): NLPA lipoprotein [K02073]
- metQ (T1E_4638): NLPA lipoprotein [K02073]
- metP (T1E_4767): ABC transporter, permease protein [K02072]
- T1E_4640: binding-protein-dependent transport system protein [K02072]
- T1E_4766: Methionine import ATP-binding protein metN 1 [K02071]
- T1E_4639: Methionine import ATP-binding protein metN 2 [K02071]
- T1E_3724: branched-chain amino acid ABC transporter [K11959]
- T1E_0133: urea ABC transporter, permease protein UrtB [K11960]
- T1E_0132: branched-chain amino acid ABC transporter, permease protein, putative [K11961]
- T1E_0131: ABC transporter related protein [K11962]
- livF (T1E_0130): ABC transporter related protein [K11963]
- dppA (T1E_1828): extracellular solute-binding protein [K12368]
- T1E_1894: dipeptide ABC transporter, periplasmic [K12368]
- T1E_1895: extracellular solute-binding protein [K12368]
- T1E_2794: extracellular solute-binding protein [K12368]
- dppB (T1E_1827): alkaline phosphatase [K12369]
- dppC (T1E_1826): binding-protein-dependent transport system protein [K12370]
- dppD (T1E_1825): oligopeptide/dipeptide ABC transporter, ATPase subunit [K12371]
- dppF (T1E_1824): dipeptide transporter ATP-binding subunit [K12372]
- T1E_4118: extracellular solute-binding protein [K13893]
- T1E_4119: peptide ABC transporter, periplasmic [K13893]
- T1E_2434: extracellular solute-binding protein [K13893]
- T1E_4117: binding-protein-dependent transport system protein [K13894]
- yejB (T1E_2433): binding-protein-dependent transport system protein [K13894]
- T1E_4116: binding-protein-dependent transport system protein [K13895]
- yejE (T1E_2432): binding-protein-dependent transport system protein [K13895]
- yejF (T1E_4115): peptide ABC transporter, ATP-binding protein [K13896]
- T1E_3527: periplasmic binding protein [K06858]
- T1E_0621: periplasmic solute binding protein [K09815]
- znuA (T1E_4760): periplasmic solute binding protein [K09815]
- T1E_4763: hypothetical protein [K09816]
- T1E_2577: ABC-3 protein [K09816]
- T1E_0622: ABC transporter related protein [K09817; EC 7.2.2.20]
- znuC (T1E_4762): Zinc import ATP-binding protein znuC [K09817; EC 7.2.2.20]
- T1E_3028: lipopolysaccharide ABC export system, permease p [K09690]
- rfbB (T1E_3029): lipopolysaccharide ABC export system [K09691; EC 7.5.2.14]
- T1E_1229: LolC/E family lipoprotein releasing system, transmembrane protein [K09808]
- T1E_1231: LolC/E family lipoprotein releasing system [K09808]
- T1E_1230: lipoprotein releasing system, ATP-binding protein [K09810; EC 7.6.2.-]
- T1E_2087: cytochrome c-type biogenesis protein CcmD [K02196]
- ccmC (T1E_2088): heme exporter protein CcmC [K02195]
- ccmB (T1E_2089): heme exporter protein CcmB [K02194]
- T1E_2090: Cytochrome c biogenesis ATP-binding export [K02193; EC 7.6.2.5]
- yjgP (T1E_1958): permease YjgP/YjgQ family protein [K07091]
- T1E_1959: permease YjgP/YjgQ family protein [K11720]
- T1E_5063: ABC transporter related protein [K06861; EC 7.5.2.5]
- T1E_4670: hypothetical protein [K09811]
- ftsE (T1E_4671): cell division ATP-binding protein FtsE [K09812]
- T1E_1176: Lipid A export ATP-binding/permease protein msbA [K11085; EC 7.5.2.6]
- cyaB (T1E_1184): Cyclolysin secretion/processing ATP-binding protein [K11004]
- T1E_0857: ABC transporter related protein [K18893]
- T1E_0407: putative ABC transporter ATP-binding protein [K18893]
- paxB (T1E_0087): toxin secretion ATP-binding protein [K12541]
- lktB (T1E_3278): ABC transporter related protein [K12541]
- T1E_3350: type I secretion system ATPase [K12536]
- aprD (T1E_1313): type I secretion system ATPase [K12536]
- T1E_3055: type I secretion system ATPase [K12536]
- T1E_1281: Macrolide export ATP-binding/permease protein [K05685; EC 7.6.2.-]
- syrD (T1E_1278): cyclic peptide transporter [K06160]
- T1E_5411: ABC transporter [K02471]
